Organism: Salegentibacter flavus. Proteins placed by automatic annotation (unreviewed entries).

Sub-pathway: CMP-3-deoxy-D-manno-octulosonate from 3-deoxy-D-manno-octulosonate and CTP
Step 1 of 1: 3-deoxy-manno-octulosonate cytidylyltransferase (EC 2.7.7.38). Genes: kdsB (SAMN05660413_00889, A0A1I4YPX1)
  3-deoxy-alpha-D-manno-oct-2-ulosonate + CTP = CMP-3-deoxy-beta-D-manno-octulosonate + diphosphate [RHEA:23448]

Pathway: CMP-3-deoxy-D-manno-octulosonate biosynthesis (nucleotide-sugar biosynthesis) in Salegentibacter flavus.
